EMBL GEMs Sphingomonas melonis TY: Transport, Outer Membrane
Organism: Sphingomonas melonis TY
21 reactions and 18 genes.
The model file names no subsystems; reactions are grouped by the subsystem or pathway that their identifiers have in BiGG, VMH, KEGG or MetaCyc, so a group may be only a fragment of its pathway.

- 3-Methylbutanoic acid [extracellular space] ⇌ 3-Methylbutanoic acid [periplasm]. 3-methylbutanoic acid transport via diffusion (extracellular to periplasm), encoded by WP_018250640.1.
- Arsenate [extracellular space] ⇌ Arsenate [periplasm]. Arsenate transporter (extracellular to periplasm), encoded by WP_018250640.1.
- Benzyl alcohol [periplasm] ⇌ Benzyl alcohol [extracellular space]. Benzyl alcohol transport via diffusion (extraorganism to periplasm), encoded by WP_018250640.1.
- Benzoate [extracellular space] ⇌ Benzoate [periplasm]. Benzoate transport via diffusion (extracellular to periplasm), encoded by WP_018250640.1.
- Catechol [extracellular space] ⇌ Catechol [periplasm]. Catechol transport via diffusion  extracellular to periplasm, no gene assigned.
- Dodecanoate (n-C12:0) [extracellular space] → Dodecanoate (n-C12:0) [periplasm]. Fatty acid (dodecanoate) transport via facilitated irreversible diffusion (extracellular to periplasm), encoded by WP_017978710.1.
- Guanine [extracellular space] ⇌ Guanine [periplasm]. Guanine transport via diffusion (extracellular to periplasm), encoded by WP_018250640.1.
- Hexadecanoate (n-C16:0) [extracellular space] → Hexadecanoate (n-C16:0) [periplasm]. Hexadecanoate transport via facilitated irreversible diffusion (extracellular to periplasm), encoded by WP_017978710.1.
- Hexadecenoate (n-C16:1) [extracellular space] → Hexadecenoate (n-C16:1) [periplasm]. Hexadecenoate transport via facilitated irreversible diffusion (extracellular to periplasm), encoded by WP_017978710.1.
- 4-Hydroxyphenylacetate [extracellular space] ⇌ 4-Hydroxyphenylacetate [periplasm]. 4-hydroxyphenylacetate transport via diffusion (extracellular to periplasm), encoded by WP_017979956.1 or WP_062126423.1.
- Isobutyrate [extracellular space] ⇌ Isobutyrate [periplasm]. Isobutyrate transport via diffusion (extracellular to periplasm), encoded by WP_018250640.1.
- Octadecanoate (n-C18:0) [extracellular space] → Octadecanoate (n-C18:0) [periplasm]. Octadecanoate transport via facilitated irreversible diffusion (extracellular to periplasm), encoded by WP_017978710.1.
- Octadecenoate (n-C18:1) [extracellular space] → Octadecenoate (n-C18:1) [periplasm]. Octadecenoate (n-C18:1) transport via facilitated irreversible diffusion (extracellular to periplasm), encoded by WP_017978710.1.
- H+ [periplasm] + Salmochelin-S4-Fe-III [extracellular space] → H+ [cytosol] + Salmochelin-S4-Fe-III [periplasm]. Salmochelin S4 Fe III transport via ton system extracellular, encoded by (WP_017978414.1 and WP_017979209.1 and WP_017980654.1 and WP_020486652.1) or (WP_017978621.1 and WP_017979209.1 and WP_017980654.1 and WP_020486652.1) or (WP_017979086.1 and WP_017979209.1 and WP_017980654.1 and WP_020486652.1) or (WP_017979209.1 and WP_017979798.1 and WP_017980654.1 and WP_020486652.1) or (WP_017979209.1 and WP_017980353.1 and WP_017980654.1 and WP_020486652.1).
- Toluene [extracellular space] ⇌ Toluene [periplasm]. Toluene  outer membrane porin transport, encoded by WP_018250640.1 or WP_081609153.1.
- Tetradecanoate (n-C14:0) [extracellular space] → Tetradecanoate (n-C14:0) [periplasm]. Tetradecanoate transport via facilitated irreversible diffusion (extracellular to periplasm), encoded by WP_017978710.1.
- Tetradecenoate (n-C14:1) [extracellular space] → Tetradecenoate (n-C14:1) [periplasm]. Tetradecenoate transport via facilitated irreversible diffusion (extracellular to periplasm), encoded by WP_017978710.1.
- Novobiocin [extracellular space] ⇌ Novobiocin [periplasm]. Novobiocin transport via diffusion (extracellular to periplasm), spontaneous (no gene).
- H+ [periplasm] + Novobiocin [periplasm] → H+ [cytosol] + Novobiocin [extracellular space]. Novobiocin transport via TolC system, encoded by (WP_017978048.1 and WP_017979394.1 and WP_062126454.1) or (WP_017979393.1 and WP_017979394.1 and WP_033374114.1) or (WP_017979394.1 and WP_033374114.1 and WP_062126454.1).
- Rifampin [extracellular space] ⇌ Rifampin [periplasm]. Rifampin transport via diffusion (extracellular to periplasm), spontaneous (no gene).
- H+ [periplasm] + Rifampin [periplasm] → H+ [cytosol] + Rifampin [extracellular space]. Rifampin transport via TolC system, encoded by (WP_017978048.1 and WP_017979394.1 and WP_062126454.1) or (WP_017979393.1 and WP_017979394.1 and WP_033374114.1) or (WP_017979394.1 and WP_033374114.1 and WP_062126454.1).